Chromatin organisation > nucleosome remodeling > SWI/SNF chromatin remodeling complexes > core modules > component BSH
Brassica rapa, MapMan bin assignment (PLAZA 5.0)

Identifier: 12.4.1.1.5
Parent bin: Chromatin organisation > nucleosome remodeling > SWI/SNF chromatin remodeling complexes > core modules

Genes assigned to this bin (1):
- BraA05t22055Z
